Organism: Triticum turgidum

Inferred computationally, by protein orthology, from the curated rice pathway; names of forms and residue numbers follow that pathway's proteins.

Steps in order:

(1) Arginine decarboxylase
Equation: L-Arg → CO2 + AGM
Compartment: cytosol
Enzyme or catalyst: arginine decarboxylase, arginine decarboxylase activity (EC 4.1.1.19)
Where:
  L-Arg = L-argininium(1+)
  AGM = agmatinium(2+)
  arginine decarboxylase = any of Homologues of pyridoxal-dependent decarboxylase protein (LOC_OS06G04070.1), Homologues of pyridoxal-dependent decarboxylase protein (LOC_OS04G01690.1)
  Homologues of pyridoxal-dependent decarboxylase protein (LOC_OS06G04070.1) = any of TRITD4Av1G243920, TRITD7Av1G017940
  Homologues of pyridoxal-dependent decarboxylase protein (LOC_OS04G01690.1) = any of TRITD3Bv1G014150, TRITD0Uv1G003780
Leads to: step 2

(2) Agmatine deiminase
Equation: AGM + H2O → NH3 + N-Carbamoylputrescine
Compartment: cytosol
Enzyme or catalyst: Homologues of agmatine deiminase (LOC_OS04G39210.1), agmatine deiminase activity (EC 3.5.3.12)
Where:
  Homologues of agmatine deiminase (LOC_OS04G39210.1) = any of TRITD2Bv1G164400, TRITD2Av1G200840
Leads to: step 3

(3) N-carbamoylputrescine amidase
Equation: N-Carbamoylputrescine + H2O → Putrescine + CO2 + NH3
Compartment: cytosol
Enzyme or catalyst: Homologues of N-carbamoylputrescine amidase (LOC_OS02G33080.1), N-carbamoylputrescine amidase activity (EC 3.5.1.53)
Where:
  Putrescine = 1,4-butanediammonium
  Homologues of N-carbamoylputrescine amidase (LOC_OS02G33080.1) = any of TRITD5Bv1G007820, TRITD5Av1G009760
Leads on, in another pathway, to: Spermidine synthase

Participating genes (8): TRITD0Uv1G003780, TRITD2Av1G200840, TRITD2Bv1G164400, TRITD3Bv1G014150, TRITD4Av1G243920, TRITD5Av1G009760, TRITD5Bv1G007820, TRITD7Av1G017940

These steps make up the pathway: Putrescine biosynthesis II
Plant Reactome R-TTU-1119304; GO: obsolete putrescine biosynthetic process from arginine (GO:0033388)

Parent pathway: Amine and polyamine biosynthesis